One subsystem of EMBL GEMs Desulfuromonas soudanensis WTL, a genome-scale metabolic model of Desulfuromonas soudanensis WTL: 12 reactions and 12 genes.
The model file names no subsystems; reactions are grouped by the subsystem or pathway that their identifiers have in BiGG, VMH, KEGG or MetaCyc, so a group may be only a fragment of its pathway.

reaction | equation | compartment | EC | gene rule | PMID
Aspartate kinase | L-Aspartate + ATP <-> 4-Phospho-L-aspartate + ADP | cytosol | 2.7.2.4 | WP_053551528.1 | -
Aspartate-semialdehyde dehydrogenase | L-Aspartate 4-semialdehyde + NADP+ + Phosphate <-> 4-Phospho-L-aspartate + H+ + NADPH | cytosol | 1.2.1.11 | WP_053549769.1 or WP_053550275.1 | -
L-allo-threonine dehydrogenase | L-Allo-threonine + NADP+ <-> L-2-Amino-3-oxobutanoate + H+ + NADPH | cytosol | 1.1.1.381 | WP_053551832.1 or WP_053552084.1 | -
Homoserine dehydrogenase (NADPH) | L-Homoserine + NADP+ <-> L-Aspartate 4-semialdehyde + H+ + NADPH | cytosol | 1.1.1.3 | WP_053550853.1 | -
Dihydrodipicolinate synthase | L-Aspartate 4-semialdehyde + Pyruvate -> 2,3-Dihydrodipicolinate + H+ + 2 H2O | cytosol | - | WP_053549886.1 | -
Dihydrodipicolinate reductase (NADPH) | 2,3-Dihydrodipicolinate + H+ + NADPH -> NADP+ + 2,3,4,5-Tetrahydrodipicolinate | cytosol | 1.3.1.26 | WP_053549885.1 | -
Tetrahydrodipicolinate succinylase | H2O + Succinyl-CoA + 2,3,4,5-Tetrahydrodipicolinate -> CoA + N-Succinyl-2-L-amino-6-oxoheptanedioate | cytosol | 2.3.1.117 | WP_082351157.1 | -
Succinyldiaminopimelate transaminase | 2-Oxoglutarate + N-Succinyl-LL-2,6-diaminoheptanedioate <-> L-Glutamate + N-Succinyl-2-L-amino-6-oxoheptanedioate | cytosol | 2.6.1.17 | - | -
Succinyl-diaminopimelate desuccinylase | H2O + N-Succinyl-LL-2,6-diaminoheptanedioate -> LL-2,6-Diaminoheptanedioate + Succinate | cytosol | 3.5.1.18 | - | -
Diaminopimelate epimerase | LL-2,6-Diaminoheptanedioate <-> Meso-2,6-Diaminoheptanedioate | cytosol | 5.1.1.7 | WP_053552419.1 | -
Diaminopimelate decarboxylase | Meso-2,6-Diaminoheptanedioate + H+ -> CO2 + L-Lysine | cytosol | 4.1.1.20 | WP_053549753.1 | -
Threonine synthase | H2O + O-Phospho-L-homoserine -> Phosphate + L-Threonine | cytosol | 4.2.3.1 | WP_053550891.1 | -

Subsystem: Threonine and Lysine Metabolism